Organism: Menura novaehollandiae. Proteins placed by automatic annotation (unreviewed entries).

Other members. Genes: Cul3 (MENNOV_R04908, A0A7K8Q4Y1), Cbll1 (MENNOV_R06217, A0A7K8Q578), Spsb4 (MENNOV_R04932, A0A7K8Q5H9), Trip12 (MENNOV_R04906, A0A7K8Q5I4), Hectd1 (MENNOV_R12319, A0A7K8Q5R3), Siah1 (MENNOV_R07823, A0A7K8Q6W3)

Pathway: protein ubiquitination (protein modification) in Menura novaehollandiae.
